Tricarboxylic acid cycle in Bacillus nakamurai

Class: Carbohydrate metabolism. Proteins placed by automatic annotation (unreviewed entries).

Sub-pathway: (S)-malate from fumarate
Step 1 of 1: fumarate hydratase (EC 4.2.1.2). Genes: fumC (AXI58_17990, A0A150F5L5)
  (S)-malate = fumarate + H2O [RHEA:12460]

Sub-pathway: isocitrate from oxaloacetate
Step 1 of 2: citrate synthase (unknown stereospecificity) (EC 2.3.3.16); citrate (Si)-synthase (EC 2.3.3.1). Genes: AXI58_03985 (A0A150F321), AXI58_17315 (A0A150F6J7), AXI58_14115 (A0A150FA07)
  oxaloacetate + acetyl-CoA + H2O = citrate + CoA + H(+) [RHEA:16845]
Step 2 of 2: aconitate hydratase (EC 4.2.1.3). Genes: AXI58_13145 (A0A150FBW2)
  citrate = D-threo-isocitrate [RHEA:10336]

Sub-pathway: succinate from succinyl-CoA (ligase route)
Step 1 of 1: succinate--CoA ligase (ADP-forming) (EC 6.2.1.5); succinate--CoA ligase (GDP-forming) (EC 6.2.1.4). Genes: sucC (AXI58_09165, A0A150FAI5), sucD (AXI58_09170, A0A150FAP0)
  succinate + ATP + CoA = succinyl-CoA + ADP + phosphate [RHEA:17661]
  GTP + succinate + CoA = succinyl-CoA + GDP + phosphate [RHEA:22120]
